Phenylacetate degradation in Antarcticimicrobium sediminis

Class: Aromatic compound metabolism. Proteins placed by automatic annotation (unreviewed entries).

Member: phenylacetate--CoA ligase (EC 6.2.1.30). Genes: paaF (E1B25_07215, A0A4R5EYD0)
  2-phenylacetate + ATP + CoA = phenylacetyl-CoA + AMP + diphosphate [RHEA:20956]
